MapMan bin: Cell cycle organisation > mitosis and meiosis > meiotic recombination > meiotic crossover > RTR Holliday junction dissolution complex > topoisomerase component TOP3-alpha
Species: Zea mays
Database: MapMan bin assignment (PLAZA 5.0)
Identifier: 13.3.5.5.3.2
Parent bin: Cell cycle organisation > mitosis and meiosis > meiotic recombination > meiotic crossover > RTR Holliday junction dissolution complex

Genes assigned to this bin (1):
- LOC100273582 (DNA topoisomerase 3-alpha)
